# Nutrient uptake > metal homeostasis > iron > iron storage > iron transporter (VIT)

Organism: Anthoceros agrestis
Source: MapMan bin assignment (PLAZA 5.0)

Genes assigned to this bin (2):
- AagrBONN_evm.TU.Sc2ySwM_228.2367
- AagrBONN_evm.TU.Sc2ySwM_344.4715

Identifier: 25.4.2.4.3
Parent bin: Nutrient uptake > metal homeostasis > iron > iron storage
